MapMan bin: Vesicle trafficking > post-Golgi trafficking > target membrane fusion > membrane fusion complexes > Qb-type SNARE components
Species: Tarenaya hassleriana
Database: MapMan bin assignment (PLAZA 5.0)
Identifier: 22.3.5.1.2
Parent bin: Vesicle trafficking > post-Golgi trafficking > target membrane fusion > membrane fusion complexes
Child terms with annotated genes: Vesicle trafficking > post-Golgi trafficking > target membrane fusion > membrane fusion complexes > Qb-type SNARE components > VTI-group component (3); Vesicle trafficking > post-Golgi trafficking > target membrane fusion > membrane fusion complexes > Qb-type SNARE components > membrin-group component (1); Vesicle trafficking > post-Golgi trafficking > target membrane fusion > membrane fusion complexes > Qb-type SNARE components > GOS-group component (3); Vesicle trafficking > post-Golgi trafficking > target membrane fusion > membrane fusion complexes > Qb-type SNARE components > NPSN-group component (4); Vesicle trafficking > post-Golgi trafficking > target membrane fusion > membrane fusion complexes > Qb-type SNARE components > Sec20-group component (2)

Vesicle trafficking > post-Golgi trafficking > target membrane fusion > membrane fusion complexes > Qb-type SNARE components > VTI-group component (3):
THA.LOC104823052, THA.LOC104805482, THA.LOC104822906

Vesicle trafficking > post-Golgi trafficking > target membrane fusion > membrane fusion complexes > Qb-type SNARE components > membrin-group component (1):
- THA.LOC104823778

Vesicle trafficking > post-Golgi trafficking > target membrane fusion > membrane fusion complexes > Qb-type SNARE components > GOS-group component (3):
- THA.LOC104802459
- THA.LOC104817228
- THA.LOC104812436

Vesicle trafficking > post-Golgi trafficking > target membrane fusion > membrane fusion complexes > Qb-type SNARE components > NPSN-group component (4):
- THA.LOC104802621
- THA.LOC104807934
- THA.LOC104807941
- THA.LOC104814456

Vesicle trafficking > post-Golgi trafficking > target membrane fusion > membrane fusion complexes > Qb-type SNARE components > Sec20-group component (2):
- THA.LOC104810405
- THA.LOC104808740
